# Akap7
Organism: Mus musculus (translated from human by orthology)
Evidence: text mining, prediction, high-throughput screens or automatic expansion of pathway diagrams; not curated as such by hand
Identifier: Q7TN79
Protein name: A-kinase anchor protein 7 isoform gamma

Text-mined or predicted regulation:
1. Ar (Androgen receptor) regulates transcription of Akap7 [HTRIdb, ReMap, DoRothEA confidence D; PMID 20610535]
2. Transcription factors without a cited paper, each regulates transcription of Akap7: Cebpa, Ctcf, E2f1, Ets1, Fos, Foxa1, Gata2, Gata3, Hnf4a, Runx1, Spi1, Stat1, Tfap2c, Vdr [PAZAR, DoRothEA confidence D]; Cebpb, Foxa2, Foxp1, Hoxb13, Kmt2a, Mbd1, Nanog, Otx2 [ReMap, DoRothEA confidence D]; Onecut1 [JASPAR, ReMap, DoRothEA confidence C]